A KEGG organism pathway
Organism: Fulvivirga ulvae (Prokaryotes > Bacteria > Bacteroidota > Fulvivirga)
Genes are placed on KEGG's reference pathway by orthology. The organism may not use every step.

Reaction sequence 1 (genes listed for only part of it):
1) Pyruvate => (R)-2-Methylmalate. Reaction R07399. No gene is listed for this step.
2) (R)-2-Methylmalate <=> 2-Methylmaleate. (R)-2-Methylmalate <=> 2-Methylmaleate + H2O (R03896, EC 4.2.1.35). Catalysed by 3-isopropylmalate/(R)-2-methylmalate dehydratase large subunit: leuC (LVD17_03480); 3-isopropylmalate/(R)-2-methylmalate dehydratase small subunit: leuD (LVD17_03475).
3) 2-Methylmaleate <=> D-erythro-3-Methylmalate. 2-Methylmaleate + H2O <=> D-erythro-3-Methylmalate (R03898, EC 4.2.1.35). Catalysed by 3-isopropylmalate/(R)-2-methylmalate dehydratase large subunit: leuC; 3-isopropylmalate/(R)-2-methylmalate dehydratase small subunit: leuD.
4) D-erythro-3-Methylmalate <=> 2-Oxobutanoate. 2-Oxobutanoate + CO2 + NADH + H+ <=> D-erythro-3-Methylmalate + NAD+ (R00994, EC 1.1.1.85). Catalysed by 3-isopropylmalate dehydrogenase: leuB (LVD17_03470).

Further reactions:
* Pyruvate => (S)-2-Acetolactate. (S)-2-Acetolactate + CO2 <=> 2 Pyruvate (R00226, EC 2.2.1.6). Catalysed by acetolactate synthase I/II/III large subunit: ilvB (LVD17_03455).
* Itaconate <=> Itaconyl-CoA. ATP + Itaconate + CoA <=> ADP + Orthophosphate + Itaconyl-CoA (R02404, EC 6.2.1.5). Catalysed by succinyl-CoA synthetase alpha subunit: sucD (LVD17_14180); succinyl-CoA synthetase beta subunit: sucC (LVD17_25420).

The pathway described above: C5-Branched dibasic acid metabolism - Fulvivirga ulvae
KEGG pathway fua00660
Class: Metabolism > Carbohydrate metabolism
